RNA polymerase II transcription termination pathway
Ictidomys tridecemlineatus, Rat Genome Database Pathway Ontology annotations

Termination of transcription is important for partitioning the genome and maintaining adequate expression of neighboring genes.

Identifier: PW:0001332
Parent terms: part of RNA polymerase II transcription pathway
Evidence codes: ISO sequence orthology

Genes annotated directly (18):
- Cstf2 (cleavage stimulation factor subunit 2): ISO PMID:21957020
- Wdr33 (WD repeat domain 33): ISO PMID:21957020
- Cpsf7 (cleavage and polyadenylation specific factor 7): ISO PMID:21957020
- Pcf11 (PCF11 cleavage and polyadenylation factor subunit): ISO PMID:21957020
- Nudt21 (nudix hydrolase 21): ISO PMID:21957020
- Dxo (decapping exoribonuclease): ISO PMID:21957020
- Cpsf4 (cleavage and polyadenylation specific factor 4): ISO PMID:21957020
- Cpsf1 (cleavage and polyadenylation specific factor 1): ISO PMID:21957020
- Fip1l1 (factor interacting with PAPOLA and CPSF1): ISO PMID:21957020
- Xrn2 (5'-3' exoribonuclease 2): ISO PMID:21957020
- Cstf2t (cleavage stimulation factor subunit 2 tau variant): ISO PMID:21957020
- Cpsf6 (cleavage and polyadenylation specific factor 6): ISO PMID:21957020
- Cstf3 (cleavage stimulation factor subunit 3): ISO PMID:21957020
- Cpsf3 (cleavage and polyadenylation specific factor 3): ISO PMID:21957020
- Sympk (symplekin scaffold protein): ISO PMID:21957020
- Clp1 (cleavage factor polyribonucleotide kinase subunit 1): ISO PMID:21957020
- Cstf1 (cleavage stimulation factor subunit 1): ISO PMID:21957020
- Cpsf2 (cleavage and polyadenylation specific factor 2): ISO PMID:21957020
